Pyruvate metabolism in Blautia faecis ERR2221099
Subsystem of AGORA2 Blautia faecis ERR2221099, a genome-scale metabolic model of Blautia faecis ERR2221099, version 2.01. It holds 20 reactions and 22 genes.

- Aminoacetaldehyde + H2O + NAD+ <-> Glycine + 2 H+ + NADH in the cytosol. aldehyde dehydrogenase (aminoacetaldehyde, nad[c]) (EC 1.2.1.3), encoded by ERR2221099.contigs.RAST.CDS.2061.
- Acetaldehyde + CoA + NAD+ <-> Acetyl-CoA + H+ + NADH in the cytosol. acetaldehyde dehydrogenase (acetylating) (EC 1.2.1.10), no gene assigned.
- Acetyl-CoA + Carboxybiotin-carboxyl-carrier protein -> Holocarboxylase (biotin covalent bound to Lys residue of apoC) + Malonyl-CoA in the cytosol. Acetyl-CoA:carbon-dioxide ligase (ADP-forming) (EC 6.4.1.2), encoded by ERR2221099.contigs.RAST.CDS.2789 and (ERR2221099.contigs.RAST.CDS.1177 or ERR2221099.contigs.RAST.CDS.2789).
- Acetyl-CoA + CO2 + Reduced ferredoxin <-> CoA + Oxidized ferredoxin + H+ + Pyruvate in the cytosol. Pyruvate-flavodoxin oxidoreductase (EC 1.2.7.-) (EC 1.2.7.1), encoded by ERR2221099.contigs.RAST.CDS.3232.
- D-lactate + NAD+ <-> H+ + NADH + Pyruvate in the cytosol. D-Lactate Dehydrogenase (EC 1.1.1.28), encoded by ERR2221099.contigs.RAST.CDS.156.
- CoA + Pyruvate -> Acetyl-CoA + Formate in the cytosol. pyruvate formate lyase (EC 2.3.1.54), encoded by (ERR2221099.contigs.RAST.CDS.3314 or ERR2221099.contigs.RAST.CDS.3334) or (ERR2221099.contigs.RAST.CDS.3315 or ERR2221099.contigs.RAST.CDS.3335).
- Acetyl-CoA + phosphate <-> Acetyl phosphate + CoA in the cytosol. phosphotransacetylase (EC 2.3.1.8), encoded by ERR2221099.contigs.RAST.CDS.2910.
- Acetate + ATP <-> Acetyl phosphate + ADP in the cytosol. acetate kinase (EC 2.7.2.1), encoded by ERR2221099.contigs.RAST.CDS.2911.
- Acetyl phosphate + H2O -> Acetate + H+ + phosphate in the cytosol. acylphosphatase (2) (EC 3.6.1.7), encoded by ERR2221099.contigs.RAST.CDS.452.
- D-Glyceraldehyde + H+ + NADH <-> Glycerol + NAD+ in the cytosol. alcohol dehydrogenase (glycerol) (EC 1.1.1.1), encoded by ERR2221099.contigs.RAST.CDS.2060 or ERR2221099.contigs.RAST.CDS.391.
- butanol + NAD+ <-> Butanal + H+ + NADH in the cytosol. alcohol dehydrogenase (butanol) (EC 1.1.1.-), encoded by ERR2221099.contigs.RAST.CDS.814 and unknown gene.
- 2 Ferricytochrome c + L-lactate -> 2 Ferrocytochrome C + 2 H+ + Pyruvate in the cytosol. L-Lactate dehydrogenase, irreversible, encoded by ERR2221099.contigs.RAST.CDS.3729 or ERR2221099.contigs.RAST.CDS.3319.
- L-lactate + Ubiquinone-8 -> Pyruvate + Ubiquinol-8 in the cytosol. L-Lactate dehydrogenase (ubiquinone) (EC 1.1.2.3), encoded by ERR2221099.contigs.RAST.CDS.3729 or ERR2221099.contigs.RAST.CDS.3319.
- L-lactate + Menaquinone 8 -> Menaquinol 8 + Pyruvate in the cytosol. L-Lactate dehydrogenase (menaquinone) (EC 1.1.2.3), encoded by ERR2221099.contigs.RAST.CDS.3319 or ERR2221099.contigs.RAST.CDS.3729.
- L-malate + NADP+ -> CO2 + NADPH + Pyruvate in the cytosol. Malic Enzyme (NADP) (EC 1.1.1.40), encoded by ERR2221099.contigs.RAST.CDS.1948.
- Dihydroxyacetone phosphate -> methylglyoxal + phosphate in the cytosol. Methylglyoxal Synthase (EC 4.2.3.3), encoded by ERR2221099.contigs.RAST.CDS.242.
- Reduced glutathione + methylglyoxal -> (R)-S-lactoylglutathionate(1-) in the cytosol. Lactoylglutathione Lyase (EC 4.4.1.5), encoded by ERR2221099.contigs.RAST.CDS.1876.
- H2O + (R)-S-lactoylglutathionate(1-) -> Reduced glutathione + H+ + D-lactate in the cytosol. Hydroxyacylglutathione Hydrolase (EC 3.1.2.6), encoded by ERR2221099.contigs.RAST.CDS.83 or ERR2221099.contigs.RAST.CDS.160.
- 2 Ferricytochrome c + D-lactate -> 2 Ferrocytochrome C + 2 H+ + Pyruvate in the cytosol. D-Lactate dehydrogenase irreversible (EC 1.1.2.4, 1.1.2.5), encoded by ERR2221099.contigs.RAST.CDS.156.
- D-lactate + Ubiquinone-8 -> Pyruvate + Ubiquinol-8 in the cytosol. D-lactate dehydrogenase (EC 1.1.2.4), encoded by ERR2221099.contigs.RAST.CDS.156.

Genes: ERR2221099.contigs.RAST.CDS.2061, ERR2221099.contigs.RAST.CDS.2789, ERR2221099.contigs.RAST.CDS.1177, ERR2221099.contigs.RAST.CDS.2911, ERR2221099.contigs.RAST.CDS.452, ERR2221099.contigs.RAST.CDS.2060, ERR2221099.contigs.RAST.CDS.391, ERR2221099.contigs.RAST.CDS.814, ERR2221099.contigs.RAST.CDS.156, ERR2221099.contigs.RAST.CDS.83, ERR2221099.contigs.RAST.CDS.160, ERR2221099.contigs.RAST.CDS.1876, ERR2221099.contigs.RAST.CDS.3729, ERR2221099.contigs.RAST.CDS.3319, ERR2221099.contigs.RAST.CDS.1948, ERR2221099.contigs.RAST.CDS.242, ERR2221099.contigs.RAST.CDS.3314, ERR2221099.contigs.RAST.CDS.3334, ERR2221099.contigs.RAST.CDS.3315, ERR2221099.contigs.RAST.CDS.3335, ERR2221099.contigs.RAST.CDS.3232, ERR2221099.contigs.RAST.CDS.2910